A KEGG organism pathway
Organism: Pseudorhodoplanes sinuspersici (Prokaryotes > Bacteria > Alphaproteobacteria > Pseudorhodoplanes)
Projected from a reference pathway through KEGG orthologs, so not all of it need apply to this organism.

Reaction sequence 1:
1) Phosphatidylethanolamine => Phosphatidyl-N-methylethanolamine. S-Adenosyl-L-methionine + Phosphatidylethanolamine <=> S-Adenosyl-L-homocysteine + Phosphatidyl-N-methylethanolamine (R02056, EC 2.1.1.17). Catalysed by phosphatidylethanolamine/phosphatidyl-N-methylethanolamine N-methyltransferase: CAK95_00730, CAK95_07690, CAK95_08905, CAK95_15015, CAK95_15365.
2) Phosphatidyl-N-methylethanolamine => Phosphatidyl-N-dimethylethanolamine. S-Adenosyl-L-methionine + Phosphatidyl-N-methylethanolamine <=> S-Adenosyl-L-homocysteine + Phosphatidyl-N-dimethylethanolamine (R03424, EC 2.1.1.71). Catalysed by phosphatidylethanolamine/phosphatidyl-N-methylethanolamine N-methyltransferase: CAK95_00730, CAK95_07690, CAK95_08905, CAK95_15015, CAK95_15365.
3) Phosphatidyl-N-dimethylethanolamine => Phosphatidylcholine. S-Adenosyl-L-methionine + Phosphatidyl-N-dimethylethanolamine <=> S-Adenosyl-L-homocysteine + Phosphatidylcholine (R01320, EC 2.1.1.71). Catalysed by phosphatidylethanolamine/phosphatidyl-N-methylethanolamine N-methyltransferase: CAK95_00730, CAK95_07690, CAK95_08905, CAK95_15015, CAK95_15365.

Reaction sequence 2:
1) Phosphatidate => CDP-diacylglycerol. CTP + Phosphatidate <=> Diphosphate + CDP-diacylglycerol (R01799, EC 2.7.7.41). Catalysed by phosphatidate cytidylyltransferase: CAK95_22945.
2) CDP-diacylglycerol => Phosphatidylserine. CDP-diacylglycerol + L-Serine <=> CMP + Phosphatidylserine (R01800, EC 2.7.8.8). Catalysed by CDP-diacylglycerol---serine O-phosphatidyltransferase: CAK95_20055.
3) Phosphatidylserine => Phosphatidylethanolamine. Phosphatidylserine <=> Phosphatidylethanolamine + CO2 (R02055, EC 4.1.1.65). Catalysed by phosphatidylserine decarboxylase: CAK95_00715, CAK95_20050.

Further reactions:
- Phosphatidylcholine => Phosphatidate. Phosphatidylcholine + H2O <=> Phosphatidate + Choline (R01310, EC 3.1.4.4). Catalysed by phospholipase D1/2: CAK95_21780.
- 1,2-Diacyl-sn-glycerol => Phosphatidate. ATP + 1,2-Diacyl-sn-glycerol <=> ADP + Phosphatidate (R02240, EC 2.7.1.107). Catalysed by diacylglycerol kinase (ATP): CAK95_19935.
- 1,2-Diacyl-sn-glycerol => Diacylglycerylhomoserine. 1,2-Diacyl-sn-glycerol + S-Adenosyl-L-methionine <=> Diacylglycerylhomoserine + 5'-Methylthioadenosine (R09072). Catalysed by S-adenosylmethionine-diacylglycerol 3-amino-3-carboxypropyl transferase: CAK95_08595.
- Diacylglycerylhomoserine => Diacylglyceryl-N,N,N-trimethylhomoserine. Diacylglycerylhomoserine + 3 S-Adenosyl-L-methionine <=> Diacylglyceryl-N,N,N-trimethylhomoserine + 3 S-Adenosyl-L-homocysteine (R09073). Catalysed by S-adenosylmethionine-diacylgycerolhomoserine-N-methlytransferase: CAK95_08590.
- sn-Glycero-3-phosphocholine => sn-Glycerol 3-phosphate + Choline. sn-Glycero-3-phosphocholine + H2O <=> Choline + sn-Glycerol 3-phosphate (R01030, EC 3.1.4.46). Catalysed by glycerophosphoryl diester phosphodiesterase: CAK95_04320, CAK95_26540.
- sn-Glycerol 3-phosphate <=> Glycerone phosphate. sn-Glycerol 3-phosphate + NAD+ <=> Glycerone phosphate + NADH + H+ (R00842, EC 1.1.1.94). Catalysed by glycerol-3-phosphate dehydrogenase (NAD(P)+): CAK95_08435.
- 1-Acyl-sn-glycerol 3-phosphate => Phosphatidate. Phosphatidate + CoA <=> 1-Acyl-sn-glycerol 3-phosphate + Acyl-CoA (R02241, EC 2.3.1.51). Catalysed by 1-acyl-sn-glycerol-3-phosphate acyltransferase: CAK95_12110.
- sn-Glycerol 3-phosphate <=> Glycerone phosphate. sn-Glycerol 3-phosphate + NADP+ <=> Glycerone phosphate + NADPH + H+ (R00844, EC 1.1.1.94). Catalysed by glycerol-3-phosphate dehydrogenase (NAD(P)+): CAK95_08435.
- sn-Glycerol 3-phosphate <=> Glycerone phosphate. sn-Glycerol 3-phosphate + FAD <=> Glycerone phosphate + FADH2 (R00848, EC 1.1.5.3). Catalysed by glycerol-3-phosphate dehydrogenase: CAK95_03855.
- sn-Glycerol 3-phosphate => 1-Acyl-sn-glycerol 3-phosphate. Acyl phosphate + sn-Glycerol 3-phosphate <=> 1-Acyl-sn-glycerol 3-phosphate + Orthophosphate (R12241, EC 2.3.1.275). Catalysed by acyl phosphate:glycerol-3-phosphate acyltransferase: CAK95_22050.
- Phosphatidylethanolamine => Phosphatidate. Phosphatidylethanolamine + H2O <=> Ethanolamine + Phosphatidate (R02051, EC 3.1.4.4). Catalysed by phospholipase D1/2: CAK95_21780.
- Ethanolamine <=> Acetaldehyde. Ethanolamine <=> Acetaldehyde + Ammonia (R00749, EC 4.3.1.7). Catalysed by ethanolamine ammonia-lyase large subunit: CAK95_24880; ethanolamine ammonia-lyase small subunit: CAK95_24885.
- sn-Glycero-3-phosphoethanolamine => Ethanolamine + sn-Glycerol 3-phosphate. sn-Glycero-3-phosphoethanolamine + H2O <=> Ethanolamine + sn-Glycerol 3-phosphate (R01470, EC 3.1.4.46). Catalysed by glycerophosphoryl diester phosphodiesterase: CAK95_04320, CAK95_26540.
- 2-Acyl-sn-glycero-3-phosphoethanolamine => Phosphatidylethanolamine. Acyl-[acyl-carrier protein] + 2-Acyl-sn-glycero-3-phosphoethanolamine <=> Acyl-carrier protein + Phosphatidylethanolamine (R04864, EC 2.3.1.40). Catalysed by acyl-[acyl-carrier-protein]-phospholipid O-acyltransferase / long-chain-fatty-acid--[acyl-carrier-protein] ligase: CAK95_08630.
- CDP-diacylglycerol => Phosphatidylglycerophosphate. CDP-diacylglycerol + sn-Glycerol 3-phosphate <=> CMP + Phosphatidylglycerophosphate (R01801, EC 2.7.8.5). Catalysed by CDP-diacylglycerol---glycerol-3-phosphate 3-phosphatidyltransferase: CAK95_01635.
- CDP-diacylglycerol + Phosphatidylglycerol => Cardiolipin. Phosphatidylglycerol + CDP-diacylglycerol <=> Cardiolipin + CMP (R02030, EC 2.7.8.41). Catalysed by cardiolipin synthase (CMP-forming): CAK95_25705.
- CDP-diacylglycerol => Phosphatidylcholine. CDP-diacylglycerol + Choline <=> CMP + Phosphatidylcholine (R05794, EC 2.7.8.24). Catalysed by phosphatidylcholine synthase: CAK95_23520.

Other genes on the map:
- CAK95_16460: alpha/beta hydrolase [K01048; EC 3.1.1.5]

The pathway described above: Glycerophospholipid metabolism - Pseudorhodoplanes sinuspersici
KEGG pathway psin00564
Class: Metabolism > Lipid metabolism

Modules complete in this genome:
- Phosphatidylcholine (PC) biosynthesis, PE => PC (M00091)
- Phosphatidylethanolamine (PE) biosynthesis, PA => PS => PE (M00093)
